Fatty acid biosynthesis in unclassified Parabacteroides (metagenomic species pangenome msp_0156)
Subsystem of Gut microbiome atlas model msp_0156, a genome-scale metabolic model of unclassified Parabacteroides (metagenomic species pangenome msp_0156). It holds 46 reactions.
The model file names no subsystems; reactions are grouped by the subsystem or pathway that their identifiers have in BiGG, VMH, KEGG or MetaCyc, so a group may be only a fragment of its pathway.

- ATP + Acetyl-CoA + H2CO3 <=> ADP + Phosphate + H+ + Malonyl-CoA in the cytosol. Acetyl-CoA:carbon-dioxide ligase (ADP-forming) (EC 6.4.1.2), no gene assigned.
- Malonyl-CoA + ACP <=> CoA + Malonyl-acyl-carrierprotein- in the cytosol. malonyl-ACP:[acyl-carrier-protein] transferase (EC 2.3.1.0, 2.3.1.39, 2.3.1.85, 2.3.1.86), no gene assigned.
- H+ + Octanoyl-ACP + Malonyl-acyl-carrierprotein- => CO2 + 3-oxodecanoyl-acp + ACP in the cytosol. Octanoyl-[acyl-carrier protein]:malonyl-[acyl-carrier-protein] (EC 2.3.1.41, 2.3.1.85, 2.3.1.86, 2.3.1.179, 2.3.1.180), no gene assigned.
- NADPH + H+ + 3-oxodecanoyl-acp => NADP + (R)-3-Hydroxydecanoyl-[acyl-carrier protein] in the cytosol. (3R)-3-Hydroxydecanoyl-[acyl-carrier-protein]:NADP+ oxidoreductase (EC 1.1.1.100, 2.3.1.85, 2.3.1.86), no gene assigned.
- (R)-3-Hydroxydecanoyl-[acyl-carrier protein] <=> H2O + (2E)-Decenoyl-[acp] in the cytosol. (3R)-3-Hydroxybutanoyl-[acyl-carrier-protein] hydro-lyase (EC 2.3.1.85, 2.3.1.86, 4.2.1.58, 4.2.1.60, 4.2.1.61), no gene assigned.
- NADH + H+ + (2E)-Decenoyl-[acp] => NAD + Decanoyl-ACP in the cytosol. Decanoyl-[acyl-carrier protein]:malonyl-CoA (EC 1.3.1.9, 2.3.1.86), no gene assigned.
- H+ + Decanoyl-ACP + Malonyl-acyl-carrierprotein- => CO2 + 3-oxododecanoyl-acp + ACP in the cytosol. Decanoyl-[acyl-carrier protein]:malonyl-[acyl-carrier-protein] (EC 2.3.1.41, 2.3.1.85, 2.3.1.86, 2.3.1.179, 2.3.1.180), no gene assigned.
- NADPH + H+ + 3-oxododecanoyl-acp => NADP + D-3-Hydroxydodecanoyl-[acp] in the cytosol. (3R)-3-Hydroxydodecanoyl-[acyl-carrier-protein]:NADP+ oxidoreductase (EC 1.1.1.100, 2.3.1.85, 2.3.1.86), no gene assigned.
- D-3-Hydroxydodecanoyl-[acp] <=> H2O + (2E)-Dodecenoyl-[acp] in the cytosol. (3R)-3-Hydroxybutanoyl-[acyl-carrier-protein] hydro-lyase (EC 2.3.1.85, 2.3.1.86, 4.2.1.58, 4.2.1.60, 4.2.1.61), no gene assigned.
- NADH + H+ + (2E)-Dodecenoyl-[acp] => NAD + Dodecanoyl-ACP in the cytosol. Dodecanoyl-[acyl-carrier protein]:malonyl-CoA (EC 1.3.1.9, 2.3.1.86), no gene assigned.
- H+ + Dodecanoyl-ACP + Malonyl-acyl-carrierprotein- => CO2 + 3-oxotetradecanoyl-acp + ACP in the cytosol. dodecanoyl-[acyl-carrier-protein]:malonyl-[acyl-carrier-protein] (EC 2.3.1.41, 2.3.1.85, 2.3.1.86, 2.3.1.179, 2.3.1.180), no gene assigned.
- NADPH + H+ + 3-oxotetradecanoyl-acp => NADP + HMA in the cytosol. (3R)-3-Hydroxytetradecanoyl-[acyl-carrier-protein]:NADP+ (EC 1.1.1.100, 2.3.1.85, 2.3.1.86), no gene assigned.
- HMA <=> H2O + (2E)-Tetradecenoyl-[acp] in the cytosol. (3R)-3-Hydroxypalmitoyl-[acyl-carrier-protein] hydro-lyase (EC 2.3.1.85, 2.3.1.86, 4.2.1.61), no gene assigned.
- NADH + H+ + (2E)-Tetradecenoyl-[acp] => NAD + Myristoyl-ACP in the cytosol. Tetradecanoyl-[acyl-carrier protein]:malonyl-CoA (EC 1.3.1.9, 2.3.1.86), no gene assigned.
- H+ + Myristoyl-ACP + Malonyl-acyl-carrierprotein- => CO2 + 3-oxohexadecanoyl-acp + ACP in the cytosol. Tetradecanoyl-[acyl-carrier protein]:malonyl-[acyl-carrier-protein] (EC 2.3.1.41, 2.3.1.85, 2.3.1.86, 2.3.1.179, 2.3.1.180), no gene assigned.
- NADPH + H+ + 3-oxohexadecanoyl-acp => NADP + R-3-hydroxypalmitoyl-acyl-carrierprotein- in the cytosol. (3R)-3-Hydroxypalmitoyl-[acyl-carrier-protein]:NADP+ oxidoreductase (EC 1.1.1.100, 2.3.1.85, 2.3.1.86), no gene assigned.
- R-3-hydroxypalmitoyl-acyl-carrierprotein- <=> H2O + (2E)-Hexadecenoyl-[acp] in the cytosol. (3R)-3-Hydroxypalmitoyl-[acyl-carrier-protein] hydro-lyase (EC 2.3.1.85, 2.3.1.86, 4.2.1.61), no gene assigned.
- NADH + H+ + (2E)-Hexadecenoyl-[acp] => NAD + hexadecanoyl-acp in the cytosol. Hexadecanoyl-[acyl-carrier protein]:malonyl-CoA (EC 1.3.1.9, 2.3.1.86), no gene assigned.
- NADPH + H+ + (2E)-Hexadecenoyl-[acp] => NADP + hexadecanoyl-acp in the cytosol. Hexadecanoyl-[acyl-carrier protein:malonyl-CoA (EC 1.3.1.10, 2.3.1.85), no gene assigned.
- NADPH + H+ + (2E)-Tetradecenoyl-[acp] => NADP + Myristoyl-ACP in the cytosol. Tetradecanoyl-[acyl-carrier protein]:malonyl-CoA (EC 1.3.1.10, 2.3.1.85), no gene assigned.
- H2O + Dodecanoyl-ACP => H+ + ddca + ACP in the cytosol. Dodecanoyl-[acyl-carrier-protein] hydrolase (EC 3.1.2.21, 3.1.2.14), no gene assigned.
- NADPH + H+ + (2E)-Dodecenoyl-[acp] => NADP + Dodecanoyl-ACP in the cytosol. Dodecanoyl-[acyl-carrier protein]: malonyl-CoA (EC 1.3.1.10, 2.3.1.85), no gene assigned.
- H2O + Decanoyl-ACP => H+ + Decanoate + ACP in the cytosol. fatty-acyl-ACP hydrolase (EC 3.1.2.14, 3.1.2.-), no gene assigned.
- NADPH + H+ + (2E)-Decenoyl-[acp] => NADP + Decanoyl-ACP in the cytosol. Decanoyl-[acyl-carrier protein]:malonyl-CoA (EC 1.3.1.10, 2.3.1.85), no gene assigned.
- H+ + Butyryl-ACP + Malonyl-acyl-carrierprotein- => CO2 + 3-Oxohexanoyl-[acp] + ACP in the cytosol. butyryl-[acyl-carrier protein]:malonyl-[acyl-carrier-protein] (EC 2.3.1.41, 2.3.1.85, 2.3.1.86, 2.3.1.179, 2.3.1.180), no gene assigned.
- NADPH + H+ + 3-Oxohexanoyl-[acp] => NADP + D-3-Hydroxyhexanoyl-[acp] in the cytosol. (3R)-3-Hydroxyhexanoyl-[acyl-carrier-protein]:NADP+ oxidoreductase (EC 1.1.1.100, 2.3.1.85, 2.3.1.86), no gene assigned.
- D-3-Hydroxyhexanoyl-[acp] <=> H2O + (2E)-Hexenoyl-[acp] in the cytosol. (3R)-3-Hydroxybutanoyl-[acyl-carrier-protein] hydro-lyase (EC 2.3.1.85, 2.3.1.86, 4.2.1.58), no gene assigned.
- NADH + H+ + (2E)-Hexenoyl-[acp] => NAD + Hexanoyl-ACP in the cytosol. Hexanoyl-[acyl-carrier protein]:malonyl-CoA (EC 1.3.1.9, 2.3.1.86), no gene assigned.
- H+ + Hexanoyl-ACP + Malonyl-acyl-carrierprotein- => CO2 + 3-oxooctanoyl-acp + ACP in the cytosol. hexanoyl-[acyl-carrier protein]:malonyl-[acyl-carrier-protein] (EC 2.3.1.41, 2.3.1.85, 2.3.1.86, 2.3.1.179, 2.3.1.180), no gene assigned.
- NADPH + H+ + 3-oxooctanoyl-acp => NADP + (R)-3-Hydroxyoctanoyl-[acyl-carrier protein] in the cytosol. (3R)-3-Hydroxyoctanoyl-[acyl-carrier-protein]:NADP+ oxidoreductase (EC 1.1.1.100, 2.3.1.85, 2.3.1.86), no gene assigned.
- (R)-3-Hydroxyoctanoyl-[acyl-carrier protein] <=> H2O + (2E)-Octenoyl-[acp] in the cytosol. (3R)-3-Hydroxybutanoyl-[acyl-carrier-protein] hydro-lyase (EC 2.3.1.85, 2.3.1.86, 4.2.1.58, 4.2.1.59, 4.2.1.61), no gene assigned.
- NADH + H+ + (2E)-Octenoyl-[acp] => NAD + Octanoyl-ACP in the cytosol. Octanoyl-[acyl-carrier protein]:malonyl-CoA (EC 1.3.1.9, 2.3.1.86), no gene assigned.
- H2O + Octanoyl-ACP => H+ + octanoate + ACP in the cytosol. fatty-acyl-ACP hydrolase (EC 3.1.2.14, 3.1.2.-), no gene assigned.
- NADPH + H+ + (2E)-Octenoyl-[acp] => NADP + Octanoyl-ACP in the cytosol. Octanoyl-[acyl-carrier protein]:malonyl-CoA (EC 1.3.1.10, 2.3.1.85), no gene assigned.
- NADPH + H+ + (2E)-Hexenoyl-[acp] => NADP + Hexanoyl-ACP in the cytosol. Hexanoyl-[acyl-carrier protein]:oxoacyl- and enoyl-reducing and (EC 1.3.1.10, 2.3.1.85), no gene assigned.
- H+ + Malonyl-acyl-carrierprotein- + Acetyl-ACP => CO2 + Acetoacetyl-ACP + ACP in the cytosol. Acyl-[acyl-carrier-protein]:malonyl-[acyl-carrier-protein] (EC 2.3.1.41, 2.3.1.85, 2.3.1.86, 2.3.1.179, 2.3.1.180), no gene assigned.
- NADP + (R)-3-Hydroxybutanoyl-[acyl-carrier protein] <=> NADPH + H+ + Acetoacetyl-ACP in the cytosol. (3R)-3-Hydroxybutanoyl-[acyl-carrier protein]:NADP+ oxidoreductase (EC 1.1.1.100, 2.3.1.85, 2.3.1.86), no gene assigned.
- ATP + CoA + H+ + Palmitate => PPi + AMP + Palmitoyl-CoA in the cytosol. Palmitate:CoA ligase (AMP-forming) (EC 6.2.1.3), no gene assigned.
- (R)-3-Hydroxybutanoyl-[acyl-carrier protein] <=> H2O + But-2-enoyl-[acyl-carrier protein] in the cytosol. (3R)-3-Hydroxybutanoyl-[acyl-carrier-protein] hydro-lyase (EC 4.2.1.58), no gene assigned.
- NADH + H+ + But-2-enoyl-[acyl-carrier protein] => NAD + Butyryl-ACP in the cytosol. Butyryl-[acyl-carrier protein]:malonyl-CoA (EC 1.3.1.9, 2.3.1.86), no gene assigned.
- NADPH + H+ + But-2-enoyl-[acyl-carrier protein] => NADP + Butyryl-ACP in the cytosol. Butyryl-[acyl-carrier protein]:malonyl-CoA (EC 1.3.1.10), no gene assigned.
- H2O + Octadecenoyl-ACP => H+ + Oleate + ACP in the cytosol. Oleoyl-[acyl-carrier-protein] hydrolase (EC 3.1.2.14), no gene assigned.
- NADPH + H+ + 3-Oxostearoyl-[acp] => NADP + 3-Hydroxystearoyl-[acp] in the cytosol. 3oxoacyl-acp reductase (c18:0) (EC 1.1.1.100), no gene assigned.
- H2O + (2E)-Octadecenoyl-[acp] => 3-Hydroxystearoyl-[acp] in the cytosol. 3hydroxyacyl-acp dehydratase (c18:0) (EC 4.2.1.-), no gene assigned.
- NADH + H+ + (2E)-Octadecenoyl-[acp] => NAD + Stearoyl-[acyl-carrier protein] in the cytosol. rxn07579 (EC 1.3.1.-), no gene assigned.
- H2O + Octadecanoyl-ACP => H+ + ocdca + ACP in the cytosol. fatty-acyl-ACP hydrolase (EC 3.1.2.14), no gene assigned.